Pathway: Biosynthesis of unsaturated fatty acids - Serratia quinivorans
KEGG pathway squ01040
Organism: Serratia quinivorans (Prokaryotes > Bacteria > Enterobacteria > Serratia)
Genes are placed on KEGG's reference pathway by orthology. The organism may not use every step.
Only part of this genome's gene assignments is listed here.
Class: Metabolism > Lipid metabolism

Reactions
- Palmitoyl-CoA => Hexadecanoic acid. Palmitoyl-CoA + H2O <=> CoA + Hexadecanoic acid (R01274, EC 3.1.2.2, 3.1.2.20, 3.1.2.-). Catalysed by acyl-CoA thioesterase I: tesA (E4343_10660); acyl-CoA thioesterase II: tesB (E4343_10895); acyl-CoA thioesterase: yciA (E4343_02715).
